A KEGG organism pathway
Organism: Cupriavidus sp. USMAHM13 (Prokaryotes > Bacteria > Betaproteobacteria > Cupriavidus)
Projected from a reference pathway through KEGG orthologs, so not all of it need apply to this organism.

Reactions:
Formamide => Ammonia. Formamide + H2O <=> Formate + Ammonia (R00524, EC 3.5.1.49). Catalysed by formamidase: BKK81_22150, BKK81_26505, BKK81_02080.
alpha-Aminopropiononitrile => Alanine. alpha-Aminopropiononitrile + 2 H2O <=> Alanine + Ammonia (R03542, EC 3.5.5.1). Catalysed by nitrilase: BKK81_25795.
gamma-Amino-gamma-cyanobutanoate => Glutamate. gamma-Amino-gamma-cyanobutanoate + 2 H2O <=> Glutamate + Ammonia (R01887, EC 3.5.5.1). Catalysed by nitrilase: BKK81_25795.
L-Asparagine => L-Aspartate. L-Asparagine + H2O <=> L-Aspartate + Ammonia (R00485, EC 3.5.1.1). Catalysed by L-asparaginase: BKK81_13435; L-asparaginase / beta-aspartyl-peptidase: BKK81_32165.
3-Cyano-L-alanine => gamma-Glutamyl-beta-cyanoalanine. 3-Cyano-L-alanine + L-Glutamate <=> gamma-Glutamyl-beta-cyanoalanine + H2O (R03970, EC 2.3.2.2). Catalysed by gamma-glutamyltranspeptidase / glutathione hydrolase: BKK81_15515, BKK81_08250, BKK81_31330, BKK81_32060.
3-Aminopropiononitrile => gamma-Glutamyl-beta-aminopropiononitrile. 3-Aminopropiononitrile + L-Glutamate <=> gamma-Glutamyl-beta-aminopropiononitrile + H2O (R03971, EC 2.3.2.2). Catalysed by gamma-glutamyltranspeptidase / glutathione hydrolase: BKK81_15515, BKK81_08250, BKK81_31330, BKK81_32060.
Dhurrin => (S)-4-Hydroxymandelonitrile. Dhurrin + H2O <=> (S)-4-Hydroxymandelonitrile + beta-D-Glucose (R10035, EC 3.2.1.21). Catalysed by beta-glucosidase: BKK81_22805, BKK81_23045.
Glycine <=> L-Serine. 5,10-Methylenetetrahydrofolate + Glycine + H2O <=> Tetrahydrofolate + L-Serine (R00945, EC 2.1.2.1). Catalysed by glycine hydroxymethyltransferase: glyA (BKK81_15765).
Prunasin => Mandelonitrile. Prunasin + H2O <=> Mandelonitrile + D-Glucose (R02558, EC 3.2.1.21). Catalysed by beta-glucosidase: BKK81_22805, BKK81_23045.
Amygdalin => Prunasin. Prunasin + D-Glucose <=> Amygdalin + H2O (R02985, EC 3.2.1.21). Catalysed by beta-glucosidase: BKK81_22805, BKK81_23045.
Lotaustralin => (2R)-2-Hydroxy-2-methylbutanenitrile. Lotaustralin + H2O <=> (2R)-2-Hydroxy-2-methylbutanenitrile + beta-D-Glucose (R10039, EC 3.2.1.21). Catalysed by beta-glucosidase: BKK81_22805, BKK81_23045.
Linamarin => Acetone cyanohydrin. Linamarin + H2O <=> Acetone cyanohydrin + beta-D-Glucose (R10040, EC 3.2.1.21). Catalysed by beta-glucosidase: BKK81_22805, BKK81_23045.

The pathway described above: Cyanoamino acid metabolism - Cupriavidus sp. USMAHM13
KEGG pathway ccup00460
Class: Metabolism > Metabolism of other amino acids
